Pathway: Novobiocin biosynthesis - Nostoc punctiforme
KEGG pathway npu00401
Organism: Nostoc punctiforme (Prokaryotes > Bacteria > Cyanobacteriota > Nostoc)
Projected from a reference pathway through KEGG orthologs, so not all of it need apply to this organism.
Class: Metabolism > Biosynthesis of other secondary metabolites

## Reactions
  L-Tyrosine <=> 3-(4-Hydroxyphenyl)pyruvate. L-Tyrosine + 2-Oxoglutarate <=> 3-(4-Hydroxyphenyl)pyruvate + L-Glutamate (R00734, EC 2.6.1.1, 2.6.1.9). Catalysed by aspartate aminotransferase: Npun_R0187; histidinol-phosphate aminotransferase: Npun_R0899, Npun_R0752.
  Prephenate => 3-(4-Hydroxyphenyl)pyruvate. Prephenate + NAD+ <=> 3-(4-Hydroxyphenyl)pyruvate + CO2 + NADH + H+ (R01728, EC 1.3.1.12). Catalysed by prephenate dehydrogenase: Npun_R1269.
